L-serine biosynthesis in Ichthyenterobacterium magnum

Class: Amino-acid biosynthesis. Proteins placed by automatic annotation (unreviewed entries).

Sub-pathway: L-serine from 3-phospho-D-glycerate
Step 2 of 3: phosphoserine transaminase (EC 2.6.1.52). Genes: serC (BXY80_1463, A0A420DLV8)
  O-phospho-L-serine + 2-oxoglutarate = 3-phosphooxypyruvate + L-glutamate [RHEA:14329]
  4-(phosphooxy)-L-threonine + 2-oxoglutarate = (R)-3-hydroxy-2-oxo-4-phosphooxybutanoate + L-glutamate [RHEA:16573]
Step 3 of 3: phosphoserine phosphatase (EC 3.1.3.3). Genes: BXY80_1614 (A0A420DML8)
  O-phospho-D-serine + H2O = D-serine + phosphate [RHEA:24873]
  O-phospho-L-serine + H2O = L-serine + phosphate [RHEA:21208]
